MapMan bin: Lipid metabolism > lipid droplet-associated activities > associated factor (LDIP)
Species: Marchantia polymorpha
Database: MapMan bin assignment (MapMan store resource 538)
Identifier: 5.8.6
Parent bin: Lipid metabolism > lipid droplet-associated activities

Genes assigned to this bin (1):
- mapoly0035s0070
